# Nrap
Organism: Mus musculus (translated from human by orthology)
Identifier: Q80XB4
Protein name: Nebulin-related-anchoring protein

Regulation collected from pathway and interaction resources:
Binding partners, no direction known: Klhl41 [HINT, HPRD, IntAct; PMID 30986853, 12692149, 23414517]